Riboflavin biosynthesis in Anaerocolumna chitinilytica

Class: Cofactor biosynthesis. Proteins placed by automatic annotation (unreviewed entries).

Sub-pathway: 2-hydroxy-3-oxobutyl phosphate from D-ribulose 5-phosphate
Step 1 of 1: 3,4-dihydroxy-2-butanone-4-phosphate synthase (EC 4.1.99.12); GTP cyclohydrolase II (EC 3.5.4.25). Genes: ribA (bsdcttw_36180, A0A7I8DS78)
  D-ribulose 5-phosphate = (2S)-2-hydroxy-3-oxobutyl phosphate + formate + H(+) [RHEA:18457]
  GTP + 4 H2O = 2,5-diamino-6-hydroxy-4-(5-phosphoribosylamino)-pyrimidine + formate + 2 phosphate + 3 H(+) [RHEA:23704]

Sub-pathway: 5-amino-6-(D-ribitylamino)uracil from GTP
Step 2 of 4: diaminohydroxyphosphoribosylaminopyrimidine deaminase (EC 3.5.4.26); 5-amino-6-(5-phosphoribosylamino)uracil reductase (EC 1.1.1.193). Genes: ribG (bsdcttw_36160, A0A7I8DU42)
  2,5-diamino-6-hydroxy-4-(5-phosphoribosylamino)-pyrimidine + H2O + H(+) = 5-amino-6-(5-phospho-D-ribosylamino)uracil + NH4(+) [RHEA:21868]
  5-amino-6-(5-phospho-D-ribitylamino)uracil + NADP(+) = 5-amino-6-(5-phospho-D-ribosylamino)uracil + NADPH + H(+) [RHEA:17845]

Sub-pathway: riboflavin from 2-hydroxy-3-oxobutyl phosphate and 5-amino-6-(D-ribitylamino)uracil
Step 1 of 2: 6,7-dimethyl-8-ribityllumazine synthase (EC 2.5.1.78). Genes: ribH (bsdcttw_36190, A0A7I8DQ89)
  (2S)-2-hydroxy-3-oxobutyl phosphate + 5-amino-6-(D-ribitylamino)uracil = 6,7-dimethyl-8-(1-D-ribityl)lumazine + phosphate + 2 H2O + H(+) [RHEA:26152]
